Pyridoxal 5'-phosphate biosynthesis in Puccinia striiformis

Class: Cofactor biosynthesis. Proteins placed by automatic annotation (unreviewed entries).

Member: pyridoxal 5'-phosphate synthase (glutamine hydrolyzing) (EC 4.3.3.6). Genes: PSTT_16891 (A0A2S4UAQ0), PSHT_02112 (A0A2S4WIZ0)
  aldehydo-D-ribose 5-phosphate + D-glyceraldehyde 3-phosphate + L-glutamine = pyridoxal 5'-phosphate + L-glutamate + phosphate + 3 H2O + H(+) [RHEA:31507]
